Ligand: CD70
Organism: Macaca mulatta

Receptors in cell-cell communication lists:
1. TAPBPL: listed by ConnectomeDB2025; inferred from the human pair; PMID 15723067, 7479974, 8120384, 8186199, 9767422, 9862673